Pyridoxine 5'-phosphate biosynthesis in Alteromonas mediterranea DE

Class: Cofactor biosynthesis. Proteins placed by automatic annotation (unreviewed entries).

Sub-pathway: pyridoxine 5'-phosphate from D-erythrose 4-phosphate
Step 2 of 5: 4-phosphoerythronate dehydrogenase (EC 1.1.1.290). Genes: pdxB (MADE_1011920, F2G602)
  4-phospho-D-erythronate + NAD(+) = (R)-3-hydroxy-2-oxo-4-phosphooxybutanoate + NADH + H(+) [RHEA:18829]
Step 3 of 5: phosphoserine transaminase (EC 2.6.1.52). Genes: serC (MADE_000001022120, T2DLF7)
  O-phospho-L-serine + 2-oxoglutarate = 3-phosphooxypyruvate + L-glutamate [RHEA:14329]
  4-(phosphooxy)-L-threonine + 2-oxoglutarate = (R)-3-hydroxy-2-oxo-4-phosphooxybutanoate + L-glutamate [RHEA:16573]
Step 4 of 5: 4-hydroxythreonine-4-phosphate dehydrogenase (EC 1.1.1.262). Genes: pdxA (MADE_1003985, F2GA18)
  4-(phosphooxy)-L-threonine + NAD(+) = 3-amino-2-oxopropyl phosphate + CO2 + NADH [RHEA:32275]
Step 5 of 5: pyridoxine 5'-phosphate synthase (EC 2.6.99.2). Genes: pdxJ (MADE_1004030, F2GA27)
  3-amino-2-oxopropyl phosphate + 1-deoxy-D-xylulose 5-phosphate = pyridoxine 5'-phosphate + phosphate + 2 H2O + H(+) [RHEA:15265]
